Phenylalanine, tyrosine and tryptophan biosynthesis in Lachancea thermotolerans
Subsystem of ecModel_batch_curated (Yeast-Species-GEMs, ec_Lachancea_thermotolerans_GEM), a genome-scale metabolic model of Lachancea thermotolerans. It holds 41 reactions and 17 genes.

1. 2-deoxy-D-arabino-heptulosonate 7-phosphate synthetase, EC 2.5.1.54
   D-erythrose 4-phosphate + H2O + phosphoenolpyruvate → 7-phospho-2-dehydro-3-deoxy-D-arabino-heptonic acid + phosphate  (mitochondrion)
   Genes: ARO3

2. 3-deoxy-D-arabino-heptulosonate 7-phosphate synthetase, EC 2.5.1.54
   D-erythrose 4-phosphate + H2O + phosphoenolpyruvate → 7-phospho-2-dehydro-3-deoxy-D-arabino-heptonic acid + phosphate  (cytoplasm)
   Genes: ARO3

3. 3-dehydroquinate synthase (No1)
   7-phospho-2-dehydro-3-deoxy-D-arabino-heptonic acid + 8.9606e-07 prot_C5DN02 → 3-dehydroquinate + phosphate  (cytoplasm)
   Genes: ARO1

4. 3-dehydroquinate dehydratase (No1)
   3-dehydroquinate + 8.9606e-07 prot_C5DN02 → 3-dehydroshikimate + H2O  (cytoplasm)
   Genes: ARO1

5. shikimate dehydrogenase (No1)
   3-dehydroshikimate + H+ + NADPH + 2.898e-06 prot_C5DN02 → NADP(+) + shikimate  (cytoplasm)
   Genes: ARO1

6. prephenate dehydrogenase (NADP), EC 1.3.1.13
   NADP(+) + prephenate → 3-(4-hydroxyphenyl)pyruvate + carbon dioxide + NADPH  (cytoplasm)
   Genes: TYR1

7. tyrosine transaminase, EC 2.6.1.39, 2.6.1.57
   3-(4-hydroxyphenyl)pyruvate + L-glutamate → 2-oxoglutarate + L-tyrosine  (cytoplasm)
   Genes: ARO8

8. phenylalanine transaminase, EC 2.6.1.39, 2.6.1.57
   2-oxoglutarate + L-phenylalanine → keto-phenylpyruvate + L-glutamate  (cytoplasm)
   Genes: ARO8

9. tryptophan transaminase, EC 2.6.1.57, 2.6.1.7
   keto-phenylpyruvate + L-tryptophan → indole-3-pyruvate + L-phenylalanine  (cytoplasm)
   Genes: ARO9

10. phenylalanine transaminase, EC 2.6.1.57, 2.6.1.7
   L-phenylalanine + pyruvate → keto-phenylpyruvate + L-alanine  (cytoplasm)
   Genes: ARO9

11. phenylalanine transaminase (reversible), EC 2.6.1.39, 2.6.1.57
   keto-phenylpyruvate + L-glutamate → 2-oxoglutarate + L-phenylalanine  (cytoplasm)
   Genes: ARO8

12. tryptophan transaminase, EC 2.6.1.39, 2.6.1.57
   2-oxoglutarate + L-tryptophan → indole-3-pyruvate + L-glutamate  (cytoplasm)
   Genes: ARO8

13. 2-aminoadipate transaminase, EC 2.6.1.39, 2.6.1.57, 2.6.1.7
   2-oxoadipic acid + L-glutamate → 2-oxoglutarate + L-2-aminoadipate  (cytoplasm)
   Genes: YER152C or ARO8 or BNA3

14. 2-aminoadipate transaminase (reversible), EC 2.6.1.39, 2.6.1.57, 2.6.1.7
   2-oxoglutarate + L-2-aminoadipate → 2-oxoadipic acid + L-glutamate  (cytoplasm)
   Genes: YER152C or ARO8 or BNA3

15. histidinol-phosphate transaminase, EC 2.6.1.9
   3-(imidazol-4-yl)-2-oxopropyl dihydrogen phosphate + L-glutamate → 2-oxoglutarate + L-histidinol phosphate  (cytoplasm)
   Genes: HIS5

16. tyrosine transaminase (reversible), EC 2.6.1.39, 2.6.1.57
   2-oxoglutarate + L-tyrosine → 3-(4-hydroxyphenyl)pyruvate + L-glutamate  (cytoplasm)
   Genes: ARO8

17. tyrosine transaminase, EC 2.6.1.57, 2.6.1.7
   3-(4-hydroxyphenyl)pyruvate + L-alanine → L-tyrosine + pyruvate  (cytoplasm)
   Genes: ARO9

18. tyrosine transaminase (reversible), EC 2.6.1.57, 2.6.1.7
   L-tyrosine + pyruvate → 3-(4-hydroxyphenyl)pyruvate + L-alanine  (cytoplasm)
   Genes: ARO9

19. phenylalanine transaminase (reversible), EC 2.6.1.57, 2.6.1.7
   keto-phenylpyruvate + L-alanine → L-phenylalanine + pyruvate  (cytoplasm)
   Genes: ARO9

20. aspartate transaminase (reversible) (arm)
   L-glutamate + oxaloacetate → pmet_r_0216_REV  (cytoplasm)
   Genes: AAT2 or AAT1

21. aspartate transaminase (reversible) (No1)
   4.8393e-07 prot_C5DGC6 + pmet_r_0216_REV → 2-oxoglutarate + L-aspartate  (cytoplasm)
   Genes: AAT2

22. aspartate transaminase (arm)
   2-oxoglutarate + L-aspartate → pmet_r_0216  (cytoplasm)
   Genes: AAT2 or AAT1

23. aspartate transaminase (No1)
   pmet_r_0216 + 8.6266e-07 prot_C5DGC6 → L-glutamate + oxaloacetate  (cytoplasm)
   Genes: AAT2

24. aspartate transaminase (No2)
   pmet_r_0216 + 8.6266e-07 prot_C5DGI0 → L-glutamate + oxaloacetate  (cytoplasm)
   Genes: AAT1

25. L-erythro-4-hydroxyglutamate:2-oxoglutarate aminotransferase (No1)
   2-oxoglutarate + erythro-4-hydroxy-L-glutamic acid + 8.6266e-07 prot_C5DGC6 → 4-hydroxy-2-oxoglutarate + L-glutamate  (cytoplasm)
   Genes: AAT2

26. aspartate transaminase (reversible) (No2)
   4.8393e-07 prot_C5DGI0 + pmet_r_0216_REV → 2-oxoglutarate + L-aspartate  (cytoplasm)
   Genes: AAT1

27. shikimate kinase (No1)
   ATP + shikimate + 4.6296e-06 prot_C5DN02 → 3-phosphoshikimic acid + ADP + H+  (cytoplasm)
   Genes: ARO1

28. 3-phosphoshikimate 1-carboxyvinyltransferase (No1)
   3-phosphoshikimic acid + phosphoenolpyruvate + 8.2672e-06 prot_C5DN02 → 5-O-(1-carboxyvinyl)-3-phosphoshikimic acid + phosphate  (cytoplasm)
   Genes: ARO1

29. chorismate synthase (No1)
   5-O-(1-carboxyvinyl)-3-phosphoshikimic acid + 0.00031928 prot_C5DL16 → chorismate + phosphate  (cytoplasm)
   Genes: ARO2

30. anthranilate synthase, EC 4.1.3.27
   chorismate + L-glutamine → anthranilate + H+ + L-glutamate + pyruvate  (cytoplasm)
   Genes: TRP2 and TRP3

31. anthranilate phosphoribosyltransferase, EC 2.4.2.18
   anthranilate + PRPP → diphosphate + N-(5-phospho-beta-D-ribosyl)anthranilate  (cytoplasm)
   Genes: TRP4

32. phosphoribosylanthranilate isomerase, EC 5.3.1.24
   N-(5-phospho-beta-D-ribosyl)anthranilate → 1-(2-carboxyphenylamino)-1-deoxy-D-ribulose 5-phosphate  (cytoplasm)
   Genes: TRP1

33. indole-3-glycerol-phosphate synthase, EC 4.1.1.48, 4.1.3.27
   1-(2-carboxyphenylamino)-1-deoxy-D-ribulose 5-phosphate + H+ → 1-C-(indol-3-yl)glycerol 3-phosphate + carbon dioxide + H2O  (cytoplasm)
   Genes: TRP3

34. tryptophan synthase (indoleglycerol phosphate) (No1)
   1-C-(indol-3-yl)glycerol 3-phosphate + L-serine + 0.012456 prot_C5DHV1 → glyceraldehyde 3-phosphate + H2O + L-tryptophan  (cytoplasm)
   Genes: TRP5

35. chorismate mutase (No1)
   chorismate + 7.6947e-07 prot_C5DIU4 → prephenate  (cytoplasm)
   Genes: ARO7

36. aspartate transaminase (No1)
   L-glutamate [mitochondrion] + oxaloacetate [mitochondrion] + 4.8393e-07 prot_C5DGI0 [cytoplasm] → 2-oxoglutarate [mitochondrion] + L-aspartate [mitochondrion]
   Genes: AAT1

37. L-erythro-4-hydroxyglutamate:2-oxoglutarate aminotransferase (No1)
   2-oxoglutarate [mitochondrion] + erythro-4-hydroxy-L-glutamic acid [mitochondrion] + 8.6266e-07 prot_C5DGI0 [cytoplasm] → 4-hydroxy-2-oxoglutarate [mitochondrion] + L-glutamate [mitochondrion]
   Genes: AAT1

38. aspartate transaminase (No1)
   2-oxoglutarate [peroxisome] + L-aspartate [peroxisome] + 8.6266e-07 prot_C5DGC6 [cytoplasm] → L-glutamate [peroxisome] + oxaloacetate [peroxisome]
   Genes: AAT2

39. tyrosine transaminase (No1)
   3-(4-hydroxyphenyl)pyruvate [peroxisome] + L-glutamate [peroxisome] + 4.1459e-07 prot_C5DGC6 [cytoplasm] → 2-oxoglutarate [peroxisome] + L-tyrosine [peroxisome]
   Genes: AAT2

40. L-erythro-4-hydroxyglutamate:2-oxoglutarate aminotransferase (No1)
   2-oxoglutarate [peroxisome] + erythro-4-hydroxy-L-glutamic acid [peroxisome] + 8.6266e-07 prot_C5DGC6 [cytoplasm] → 4-hydroxy-2-oxoglutarate [peroxisome] + L-glutamate [peroxisome]
   Genes: AAT2

41. aspartate transaminase (reversible) (No1)
   L-glutamate [peroxisome] + oxaloacetate [peroxisome] + 4.8393e-07 prot_C5DGC6 [cytoplasm] → 2-oxoglutarate [peroxisome] + L-aspartate [peroxisome]
   Genes: AAT2